Threonine biosynthesis from homoserine

Organism: Eucalyptus grandis
Source: Plant Reactome R-EGR-1119262; GO: L-threonine biosynthetic process (GO:0009088)

Inferred computationally, by protein orthology, from the curated rice pathway; names of forms and residue numbers follow that pathway's proteins.

Part of: Amino acid biosynthesis

Steps:

Reaction 1: threonine synthase
Inputs: O-phospho-L-homoserine + H2O
Outputs: Pi + L-Thr
Location: cytosol
Catalysed by: LOC104436444, threonine synthase activity (EC 4.2.3.1)
Where:
  L-Thr = L-threonine zwitterion

Participating genes (1): LOC104436444